MapMan bin: Cell cycle organisation > DNA replication > preinitiation > origin recognition complex > component ORC3
Species: Olea europaea
Database: MapMan bin assignment (PLAZA 5.0)
Identifier: 13.2.1.1.3
Parent bin: Cell cycle organisation > DNA replication > preinitiation > origin recognition complex

Genes assigned to this bin (2):
- Oeu001352.2
- Oeu046340.1
